Organism: Endozoicomonas montiporae. Proteins placed by automatic annotation (unreviewed entries).

Sub-pathway: L-serine from 3-phospho-D-glycerate
Step 1 of 3: phosphoglycerate dehydrogenase (EC 1.1.1.95); 2-oxoglutarate reductase (EC 1.1.1.399). Genes: GZ77_23310 (A0A081N0P7)
  (2R)-3-phosphoglycerate + NAD(+) = 3-phosphooxypyruvate + NADH + H(+) [RHEA:12641]
  (R)-2-hydroxyglutarate + NAD(+) = 2-oxoglutarate + NADH + H(+) [RHEA:49612]
Step 2 of 3: phosphoserine transaminase (EC 2.6.1.52). Genes: serC (GZ77_02535, A0A081NAP8)
  O-phospho-L-serine + 2-oxoglutarate = 3-phosphooxypyruvate + L-glutamate [RHEA:14329]
  4-(phosphooxy)-L-threonine + 2-oxoglutarate = (R)-3-hydroxy-2-oxo-4-phosphooxybutanoate + L-glutamate [RHEA:16573]
Step 3 of 3: phosphoserine phosphatase (EC 3.1.3.3). Genes: GZ77_17235 (A0A081N1I2)
  O-phospho-L-serine + H2O = L-serine + phosphate [RHEA:21208]
  O-phospho-D-serine + H2O = D-serine + phosphate [RHEA:24873]

Pathway: L-serine biosynthesis (amino-acid biosynthesis) in Endozoicomonas montiporae.
